UMP biosynthesis via salvage pathway in Macleaya cordata

Class: Pyrimidine metabolism. Proteins placed by automatic annotation (unreviewed entries).

Sub-pathway: UMP from uridine
Step 1 of 1: uridine/cytidine kinase (EC 2.7.1.48). Genes: BVC80_1837g350 (A0A200R472), BVC80_9059g51 (A0A200RAJ1), BVC80_1065g130 (A0A200RCW7)
  uridine + ATP = UMP + ADP + H(+) [RHEA:16825]
  cytidine + ATP = CMP + ADP + H(+) [RHEA:24674]

Not placed at a step:
Other members. Genes: BVC80_1821g93 (A0A200QZM6)
